FAD biosynthesis in Desulfosalsimonas propionicica

Class: Cofactor biosynthesis. Proteins placed by automatic annotation (unreviewed entries).

Sub-pathway: FAD from FMN
Step 1 of 1: FAD synthase (EC 2.7.7.2); riboflavin kinase (EC 2.7.1.26). Genes: HNR65_000992 (A0A7W0C7P7)
  FMN + ATP + H(+) = FAD + diphosphate [RHEA:17237]
  riboflavin + ATP = FMN + ADP + H(+) [RHEA:14357]
